Organism: Vreelandella andesensis. Proteins placed by automatic annotation (unreviewed entries).

Sub-pathway: (R)-pantoate from 3-methyl-2-oxobutanoate
Step 1 of 2: 3-methyl-2-oxobutanoate hydroxymethyltransferase (EC 2.1.2.11). Genes: panB (ELY33_08315, A0A433KMN3)
  (6R)-5,10-methylene-5,6,7,8-tetrahydrofolate + 3-methyl-2-oxobutanoate + H2O = 2-dehydropantoate + (6S)-5,6,7,8-tetrahydrofolate [RHEA:11824]
Step 2 of 2: 2-dehydropantoate 2-reductase (EC 1.1.1.169). Genes: ELY33_06080 (A0A3S0YYA5)
  (R)-pantoate + NADP(+) = 2-dehydropantoate + NADPH + H(+) [RHEA:16233]

Sub-pathway: beta-alanine from L-aspartate
Step 1 of 1: aspartate 1-decarboxylase (EC 4.1.1.11). Genes: panD (ELY33_08325, A0A3S0XV71)
  L-aspartate + H(+) = beta-alanine + CO2 [RHEA:19497]

Sub-pathway: (R)-pantothenate from (R)-pantoate and beta-alanine
Step 1 of 1: pantoate--beta-alanine ligase (AMP-forming) (EC 6.3.2.1). Genes: panC (ELY33_08320, A0A3S0YVX7)
  (R)-pantoate + beta-alanine + ATP = (R)-pantothenate + AMP + diphosphate + H(+) [RHEA:10912]

Pathway: (R)-pantothenate biosynthesis (cofactor biosynthesis) in Vreelandella andesensis.
